Organism: Vibrio vulnificus CMCP6. Proteins placed by automatic annotation (unreviewed entries).

Sub-pathway: 1,4-dihydroxy-2-naphthoate from chorismate
Step 1 of 7: isochorismate synthase (EC 5.4.4.2). Genes: menF (VV1_3173, A0A3Q0L775)
  chorismate = isochorismate [RHEA:18985]
Step 3 of 7: 2-succinyl-6-hydroxy-2,4-cyclohexadiene-1-carboxylate synthase (EC 4.2.99.20). Genes: menH (VV1_3171, A0A3Q0L7B1)
  5-enolpyruvoyl-6-hydroxy-2-succinyl-cyclohex-3-ene-1-carboxylate = (1R,6R)-6-hydroxy-2-succinyl-cyclohexa-2,4-diene-1-carboxylate + pyruvate [RHEA:25597]
Step 4 of 7: o-succinylbenzoate synthase (EC 4.2.1.113). Genes: menC (VV1_3169, A0A3Q0L758)
  (1R,6R)-6-hydroxy-2-succinyl-cyclohexa-2,4-diene-1-carboxylate = 2-succinylbenzoate + H2O [RHEA:10196]
Step 6 of 7: 1,4-dihydroxy-2-naphthoyl-CoA synthase (EC 4.1.3.36). Genes: menB (VV1_3170, A0A3Q0L733)
  2-succinylbenzoyl-CoA + H(+) = 1,4-dihydroxy-2-naphthoyl-CoA + H2O [RHEA:26562]

Pathway: 1,4-dihydroxy-2-naphthoate biosynthesis (quinol/quinone metabolism) in Vibrio vulnificus CMCP6.
